Organism: Boechera stricta
Source: PlantRegMap
Method: promoter motif matches that lie in conserved elements or pass the FunTFBS conservation filter

Targets with a functional binding site (FunTFBS) (8):
Bostr.0124s0100 Bostr.11793s0057 Bostr.12659s0037 Bostr.12659s0324 Bostr.13158s0083 Bostr.1460s0121 Bostr.25993s0148 Bostr.7867s1037

Targets with a motif in a conserved element (94):
Bostr.0556s0651, Bostr.0697s0085, Bostr.26833s0144, Bostr.13671s0106, Bostr.29223s0019, Bostr.27991s0082, Bostr.20903s0117, Bostr.0556s0117, Bostr.26833s0945, Bostr.23794s0253, Bostr.2128s0154, Bostr.2902s0044, Bostr.3148s0002, Bostr.0597s0095, Bostr.20129s0046, Bostr.15697s0157, Bostr.26675s0180, Bostr.7867s1562, Bostr.1040s0034, Bostr.7867s0340, Bostr.25463s0405, Bostr.19424s0434, Bostr.18473s0091, Bostr.7128s0642, Bostr.15697s0231,
Bostr.26527s0249, Bostr.2021s0093, Bostr.15697s0248, Bostr.18351s0048, Bostr.22252s0010, Bostr.18351s0093, Bostr.1460s0181, Bostr.20129s0174, Bostr.4824s0043, Bostr.25993s0326, Bostr.29223s0066, Bostr.29827s0277, Bostr.0556s0274, Bostr.2902s0206, Bostr.30275s0133, Bostr.12302s0040, Bostr.20129s0392, Bostr.17775s0016, Bostr.7128s0268, Bostr.7867s0070, Bostr.1460s0182, Bostr.26833s0143, Bostr.10273s0221, Bostr.2902s0274, Bostr.14547s0031,
Bostr.10199s0050, Bostr.7867s1311, Bostr.7867s1509, Bostr.12302s0081, Bostr.28625s0140, Bostr.7867s0896, Bostr.0556s0361, Bostr.26675s0351, Bostr.18473s0010, Bostr.19424s0657, Bostr.2983s0169, Bostr.7200s0104, Bostr.20129s0393, Bostr.29827s0213, Bostr.8819s0095, Bostr.2392s0012, Bostr.7128s0462, Bostr.23794s0687, Bostr.26959s0206, Bostr.7867s1306, Bostr.27991s0060, Bostr.3148s0055, Bostr.19424s0383, Bostr.7867s1307, Bostr.25993s0491,
Bostr.7867s0528, Bostr.12645s0026, Bostr.2128s0128, Bostr.13158s0042, Bostr.30275s0349, Bostr.23794s0427, Bostr.16335s0084, Bostr.13129s0238, Bostr.2128s0032, Bostr.1040s0080, Bostr.7867s1378, Bostr.25219s0088, Bostr.6864s0145, Bostr.7903s0137, Bostr.2902s0197, Bostr.2128s0127, Bostr.6251s0072, Bostr.14419s0060, Bostr.28625s0139

Regulon: Bostr.20821s0001 targets
